Pathway: Sesquiterpenoid and triterpenoid biosynthesis - Drepanopeziza brunnea
KEGG pathway mbe00909
Organism: Drepanopeziza brunnea (Eukaryotes > Fungi > Ascomycetes > Leotiomycetes)
Derived from the reference map by orthology, which does not show that the pathway is active here.
Class: Metabolism > Metabolism of terpenoids and polyketides

Sesquiterpenoids (C15 terpenoids) are a group of terpenoids consisting of three isoprene units. They are derive from farnesyl diphosphate (FPP) and can be cyclized to produce various skeletal structures. Sesquiterpenoid biosynthesis begins with the loss of diphosphate from FPP under the action of sesquiterpene synthesis enzymes, generating an allylic cation that is highly susceptible to intramolecular attacks. Cyclization of the farnesyl cation may take place onto either of the remaining double bonds with the result that 6-, 10-, or 11-membered rings may be formed. Many sesquiterpenoids have been isolated from plants, fungi, marine organisms, and Streptomyces species. This map shows a few examples of acyclic and cyclic sesquiterpenoids.

Reactions:
* trans,trans-Farnesyl diphosphate => Presqualene diphosphate. 2 trans,trans-Farnesyl diphosphate <=> Diphosphate + Presqualene diphosphate (R00702, EC 2.5.1.21). Catalysed by farnesyl-diphosphate farnesyltransferase: MBM_09225.
* Presqualene diphosphate => Squalene. Presqualene diphosphate + NADPH + H+ <=> Diphosphate + Squalene + NADP+ (R02872, EC 2.5.1.21). Catalysed by farnesyl-diphosphate farnesyltransferase: MBM_09225.
* Squalene => (S)-2,3-Epoxysqualene. Squalene + Oxygen + [Reduced NADPH---hemoprotein reductase] <=> (S)-2,3-Epoxysqualene + [Oxidized NADPH---hemoprotein reductase] + H2O (R02874, EC 1.14.14.17). Catalysed by squalene monooxygenase: MBM_00629.
* trans,trans-Farnesyl diphosphate => Aristolochene. trans,trans-Farnesyl diphosphate <=> Aristolochene + Diphosphate (R02307, EC 4.2.3.9). Catalysed by aristolochene synthase: MBM_07677.
